Organism: Izhakiella capsodis. Proteins placed by automatic annotation (unreviewed entries).

Sub-pathway: heme O from protoheme
Step 1 of 1: heme o synthase (EC 2.5.1.141). Genes: cyoE (SAMN05216516_106109, A0A1I4YGV8)
  heme b + (2E,6E)-farnesyl diphosphate + H2O = Fe(II)-heme o + diphosphate [RHEA:28070]

Pathway: heme O biosynthesis (porphyrin-containing compound metabolism) in Izhakiella capsodis.
